# RNA processing > RNA modification > RNA 5'-end processing > RNA 5'-end capping > mRNA cap methyltransferase

Organism: Physcomitrium patens
Source: MapMan bin assignment (MapMan store resource 542)

Genes assigned to this bin (3):
- pp3c11_2020v3.1
- pp3c23_20110v3.1
- pp3c7_24280v3.1

Identifier: 16.2.1.1.2
Parent bin: RNA processing > RNA modification > RNA 5'-end processing > RNA 5'-end capping
